Organism: Glycine max
Source: PlantRegMap
Method: promoter scan with the factor's binding motif, no further support

Genes with the motif in their promoter (720):
Glyma.01G001000, Glyma.01G004800, Glyma.01G006700, Glyma.01G007600, Glyma.01G044100, Glyma.01G048200, Glyma.01G065300, Glyma.01G076700, Glyma.01G084200, Glyma.01G091400, Glyma.01G098300, Glyma.01G114900, Glyma.01G115300, Glyma.01G129000, Glyma.01G135600, Glyma.01G139100, Glyma.01G141100, Glyma.01G144100, Glyma.01G155200, Glyma.01G167100, Glyma.01G168800, Glyma.01G176800, Glyma.01G180900, Glyma.01G189200, Glyma.01G199700,
Glyma.01G200200, Glyma.01G213400, Glyma.01G214400, Glyma.01G217500, Glyma.01G228700, Glyma.01G236000, Glyma.01G236200, Glyma.02G007000, Glyma.02G016300, Glyma.02G016600, Glyma.02G019500, Glyma.02G057400, Glyma.02G067500, Glyma.02G076900, Glyma.02G077000, Glyma.02G078600, Glyma.02G086900, Glyma.02G092500, Glyma.02G103800, Glyma.02G111000, Glyma.02G114400, Glyma.02G117300, Glyma.02G119700, Glyma.02G124700, Glyma.02G127000,
Glyma.02G130400, Glyma.02G134000, Glyma.02G152900, Glyma.02G155300, Glyma.02G163600, Glyma.02G165600, Glyma.02G168000, Glyma.02G177600, Glyma.02G177800, Glyma.02G184300, Glyma.02G194900, Glyma.02G204800, Glyma.02G225200, Glyma.02G231900, Glyma.02G252300, Glyma.02G275000, Glyma.02G288300, Glyma.02G295100, Glyma.02G299700, Glyma.02G311900, Glyma.03G003200, Glyma.03G003300, Glyma.03G007100, Glyma.03G007400, Glyma.03G008700,
Glyma.03G009300, Glyma.03G021200, Glyma.03G028000, Glyma.03G032300, Glyma.03G042500, Glyma.03G042700, Glyma.03G063400, Glyma.03G065100, Glyma.03G111100, Glyma.03G147600, Glyma.03G149900, Glyma.03G154600, Glyma.03G162000, Glyma.03G168000, Glyma.03G168100, Glyma.03G172600, Glyma.03G203400, Glyma.03G204500, Glyma.03G219200, Glyma.03G220900, Glyma.03G232400, Glyma.03G251300, Glyma.03G257100, Glyma.04G014100, Glyma.04G017200,
Glyma.04G021900, Glyma.04G050400, Glyma.04G071100, Glyma.04G074500, Glyma.04G101400, Glyma.04G108900, Glyma.04G130700, Glyma.04G131600, Glyma.04G147200, Glyma.04G160800, Glyma.04G166800, Glyma.04G185100, Glyma.04G191400, Glyma.04G195300, Glyma.04G198700, Glyma.04G199600, Glyma.04G206400, Glyma.04G213900, Glyma.04G214300, Glyma.04G231900, Glyma.05G007800, Glyma.05G014900, Glyma.05G021300, Glyma.05G021900, Glyma.05G032800,
Glyma.05G033500, Glyma.05G042200, Glyma.05G050200, Glyma.05G051400, Glyma.05G051500, Glyma.05G052400, Glyma.05G067900, Glyma.05G071100, Glyma.05G077200, Glyma.05G085000, Glyma.05G089200, Glyma.05G115600, Glyma.05G116300, Glyma.05G120100, Glyma.05G125200, Glyma.05G129300, Glyma.05G134800, Glyma.05G139500, Glyma.05G144900, Glyma.05G148700, Glyma.05G167000, Glyma.05G168200, Glyma.05G169000, Glyma.05G178700, Glyma.05G184600,
Glyma.05G206300, Glyma.05G208100, Glyma.05G215900, Glyma.05G216300, Glyma.05G219100, Glyma.05G226500, Glyma.05G228400, Glyma.05G246200, Glyma.06G005500, Glyma.06G008200, Glyma.06G013700, Glyma.06G014000, Glyma.06G017600, Glyma.06G019500, Glyma.06G022700, Glyma.06G036000, Glyma.06G043200, Glyma.06G053800, Glyma.06G055900, Glyma.06G059300, Glyma.06G061500, Glyma.06G066100, Glyma.06G074100, Glyma.06G076500, Glyma.06G098100,
Glyma.06G103100, Glyma.06G103400, Glyma.06G117400, Glyma.06G118600, Glyma.06G122800, Glyma.06G127300, Glyma.06G131900, Glyma.06G141600, Glyma.06G149700, Glyma.06G151400, Glyma.06G158900, Glyma.06G159300, Glyma.06G161100, Glyma.06G166700, Glyma.06G186300, Glyma.06G186500, Glyma.06G188900, Glyma.06G196200, Glyma.06G200300, Glyma.06G200400, Glyma.06G200500, Glyma.06G203600, Glyma.06G209700, Glyma.06G215000, Glyma.06G217300,
Glyma.06G228600, Glyma.06G246500, Glyma.06G249600, Glyma.06G258500, Glyma.06G261000, Glyma.06G261100, Glyma.06G261200, Glyma.06G262000, Glyma.06G263700, Glyma.06G266400, Glyma.06G274900, Glyma.06G288200, Glyma.06G289200, Glyma.06G300600, Glyma.06G300700, Glyma.06G309700, Glyma.06G309800, Glyma.06G309900, Glyma.06G317300, Glyma.07G000900, Glyma.07G005700, Glyma.07G011900, Glyma.07G017600, Glyma.07G023600, Glyma.07G027900,
Glyma.07G036000, Glyma.07G037100, Glyma.07G042000, Glyma.07G044100, Glyma.07G050100, Glyma.07G062000, Glyma.07G066300, Glyma.07G068900, Glyma.07G074100, Glyma.07G074900, Glyma.07G076200, Glyma.07G079900, Glyma.07G083400, Glyma.07G089800, Glyma.07G093000, Glyma.07G094900, Glyma.07G098100, Glyma.07G127500, Glyma.07G127600, Glyma.07G136900, Glyma.07G141300, Glyma.07G143900, Glyma.07G147900, Glyma.07G156000, Glyma.07G157600,
Glyma.07G170200, Glyma.07G172200, Glyma.07G177600, Glyma.07G178700, Glyma.07G189400, Glyma.07G193800, Glyma.07G194300, Glyma.07G213500, Glyma.07G220300, Glyma.07G221800, Glyma.07G224900, Glyma.07G233900, Glyma.07G249500, Glyma.07G255300, Glyma.07G256100, Glyma.07G260400, Glyma.07G260500, Glyma.07G262300, Glyma.07G262400, Glyma.07G264500, Glyma.07G269900, Glyma.08G002000, Glyma.08G014800, Glyma.08G025100, Glyma.08G041400,
Glyma.08G049100, Glyma.08G049900, Glyma.08G059800, Glyma.08G066300, Glyma.08G084000, Glyma.08G088600, Glyma.08G090000, Glyma.08G094400, Glyma.08G100000, Glyma.08G119000, Glyma.08G119200, Glyma.08G123300, Glyma.08G126600, Glyma.08G136200, Glyma.08G142600, Glyma.08G160600, Glyma.08G177500, Glyma.08G198600, Glyma.08G202800, Glyma.08G228200, Glyma.08G228900, Glyma.08G230400, Glyma.08G234400, Glyma.08G241800, Glyma.08G245700,
Glyma.08G264700, Glyma.08G275600, Glyma.08G278100, Glyma.08G294500, Glyma.08G297400, Glyma.08G301500, Glyma.08G301700, Glyma.08G313800, Glyma.08G320100, Glyma.08G321600, Glyma.08G326400, Glyma.08G342200, Glyma.08G352100, Glyma.08G352200, Glyma.08G352300, Glyma.08G359900, Glyma.08G364400, Glyma.08G366100, Glyma.08G367100, Glyma.09G013200, Glyma.09G014000, Glyma.09G018300, Glyma.09G018800, Glyma.09G030800, Glyma.09G035300,
Glyma.09G039600, Glyma.09G040800, Glyma.09G051600, Glyma.09G056500, Glyma.09G058500, Glyma.09G061600, Glyma.09G062100, Glyma.09G063400, Glyma.09G069900, Glyma.09G073300, Glyma.09G075200, Glyma.09G077500, Glyma.09G081200, Glyma.09G082400, Glyma.09G090200, Glyma.09G099200, Glyma.09G107900, Glyma.09G116300, Glyma.09G126700, Glyma.09G132600, Glyma.09G143600, Glyma.09G148300, Glyma.09G165700, Glyma.09G179800, Glyma.09G182100,
Glyma.09G182300, Glyma.09G194500, Glyma.09G197500, Glyma.09G208500, Glyma.09G209500, Glyma.09G223500, Glyma.09G239600, Glyma.09G241400, Glyma.09G250900, Glyma.09G252300, Glyma.09G254800, Glyma.09G260600, Glyma.09G280700, Glyma.10G003200, Glyma.10G003600, Glyma.10G017200, Glyma.10G041000, Glyma.10G045300, Glyma.10G045400, Glyma.10G046900, Glyma.10G047700, Glyma.10G060700, Glyma.10G061300, Glyma.10G073500, Glyma.10G074300,
Glyma.10G082700, Glyma.10G093600, Glyma.10G096100, Glyma.10G098400, Glyma.10G109700, Glyma.10G121000, Glyma.10G122800, Glyma.10G123800, Glyma.10G128000, Glyma.10G128100, Glyma.10G134500, Glyma.10G137800, Glyma.10G169300, Glyma.10G172600, Glyma.10G172900, Glyma.10G174600, Glyma.10G182400, Glyma.10G205500, Glyma.10G209400, Glyma.10G217400, Glyma.10G230500, Glyma.10G231100, Glyma.10G234700, Glyma.10G251800, Glyma.10G252700,
Glyma.10G264400, Glyma.10G269800, Glyma.10G281700, Glyma.10G297500, Glyma.11G002700, Glyma.11G006700, Glyma.11G011500, Glyma.11G017600, Glyma.11G028500, Glyma.11G033700, Glyma.11G035200, Glyma.11G043900, Glyma.11G053000, Glyma.11G070700, Glyma.11G074000, Glyma.11G088900, Glyma.11G091000, Glyma.11G109500, Glyma.11G127300, Glyma.11G127400, Glyma.11G142800, Glyma.11G148900, Glyma.11G149500, Glyma.11G153100, Glyma.11G159100,
Glyma.11G159700, Glyma.11G172100, Glyma.11G173600, Glyma.11G175500, Glyma.11G177000, Glyma.11G202700, Glyma.11G230300, Glyma.12G001300, Glyma.12G007500, Glyma.12G008200, Glyma.12G012000, Glyma.12G012600, Glyma.12G012900, Glyma.12G020400, Glyma.12G032400, Glyma.12G055900, Glyma.12G066600, Glyma.12G072200, Glyma.12G075200, Glyma.12G076500, Glyma.12G094700, Glyma.12G104100, Glyma.12G105700, Glyma.12G111600, Glyma.12G113900,
Glyma.12G117800, Glyma.12G127500, Glyma.12G130200, Glyma.12G140300, Glyma.12G146000, Glyma.12G159700, Glyma.12G171100, Glyma.12G175800, Glyma.12G205600, Glyma.12G206700, Glyma.12G210400, Glyma.12G229800, Glyma.13G028100, Glyma.13G040900, Glyma.13G043600, Glyma.13G049100, Glyma.13G049500, Glyma.13G053500, Glyma.13G053900, Glyma.13G057400, Glyma.13G061600, Glyma.13G067300, Glyma.13G072200, Glyma.13G092400, Glyma.13G095400,
Glyma.13G102200, Glyma.13G104600, Glyma.13G115300, Glyma.13G117900, Glyma.13G118000, Glyma.13G123000, Glyma.13G126100, Glyma.13G132600, Glyma.13G133000, Glyma.13G133100, Glyma.13G139800, Glyma.13G148800, Glyma.13G149100, Glyma.13G172500, Glyma.13G180700, Glyma.13G185600, Glyma.13G203800, Glyma.13G206900, Glyma.13G223100, Glyma.13G226300, Glyma.13G248400, Glyma.13G264300, Glyma.13G265300, Glyma.13G272400, Glyma.13G296900,
Glyma.13G305800, Glyma.13G326000, Glyma.13G340500, Glyma.13G343900, Glyma.13G349300, Glyma.13G367800, Glyma.13G367900, Glyma.14G000800, Glyma.14G008600, Glyma.14G009100, Glyma.14G018800, Glyma.14G026700, Glyma.14G045100, Glyma.14G052700, Glyma.14G053200, Glyma.14G063400, Glyma.14G077800, Glyma.14G082100, Glyma.14G086500, Glyma.14G095300, Glyma.14G101100, Glyma.14G104300, Glyma.14G104900, Glyma.14G115100, Glyma.14G152300,
Glyma.14G165500, Glyma.14G167100, Glyma.14G190700, Glyma.14G204400, Glyma.15G003200, Glyma.15G009100, Glyma.15G024600, Glyma.15G031600, Glyma.15G045400, Glyma.15G052600, Glyma.15G053600, Glyma.15G067700, Glyma.15G087900, Glyma.15G095000, Glyma.15G104800, Glyma.15G110500, Glyma.15G113900, Glyma.15G124900, Glyma.15G134200, Glyma.15G137200, Glyma.15G138100, Glyma.15G165200, Glyma.15G171300, Glyma.15G176100, Glyma.15G202200,
Glyma.15G206200, Glyma.15G220000, Glyma.15G223800, Glyma.15G224800, Glyma.15G227400, Glyma.15G230900, Glyma.15G231100, Glyma.15G247900, Glyma.16G004500, Glyma.16G007900, Glyma.16G017900, Glyma.16G019000, Glyma.16G019100, Glyma.16G027000, Glyma.16G033700, Glyma.16G034700, Glyma.16G037400, Glyma.16G037900, Glyma.16G040600, Glyma.16G050600, Glyma.16G054100, Glyma.16G060700, Glyma.16G061700, Glyma.16G064700, Glyma.16G072600,
Glyma.16G073300, Glyma.16G078900, Glyma.16G081800, Glyma.16G092800, Glyma.16G095800, Glyma.16G107800, Glyma.16G143700, Glyma.16G144400, Glyma.16G149200, Glyma.16G161000, Glyma.16G171300, Glyma.16G177500, Glyma.16G177900, Glyma.16G200000, Glyma.16G212100, Glyma.16G212600, Glyma.17G007000, Glyma.17G038500, Glyma.17G054600, Glyma.17G057700, Glyma.17G063700, Glyma.17G070000, Glyma.17G072400, Glyma.17G088100, Glyma.17G118400,
Glyma.17G124900, Glyma.17G144600, Glyma.17G145300, Glyma.17G168400, Glyma.17G196000, Glyma.17G206100, Glyma.17G224300, Glyma.17G250100, Glyma.18G001400, Glyma.18G002000, Glyma.18G012400, Glyma.18G029300, Glyma.18G034100, Glyma.18G039700, Glyma.18G041900, Glyma.18G046600, Glyma.18G047000, Glyma.18G048200, Glyma.18G056700, Glyma.18G061600, Glyma.18G061900, Glyma.18G090700, Glyma.18G095000, Glyma.18G109900, Glyma.18G111700,
Glyma.18G130300, Glyma.18G133100, Glyma.18G138600, Glyma.18G152600, Glyma.18G173100, Glyma.18G174800, Glyma.18G180600, Glyma.18G188500, Glyma.18G190900, Glyma.18G212000, Glyma.18G217000, Glyma.18G219700, Glyma.18G233500, Glyma.18G240000, Glyma.18G251600, Glyma.18G254300, Glyma.18G254800, Glyma.18G257900, Glyma.18G267500, Glyma.18G270600, Glyma.18G280300, Glyma.18G281700, Glyma.18G296200, Glyma.19G005500, Glyma.19G008300,
Glyma.19G014300, Glyma.19G017100, Glyma.19G053500, Glyma.19G053700, Glyma.19G073600, Glyma.19G076700, Glyma.19G080500, Glyma.19G088400, Glyma.19G090200, Glyma.19G100100, Glyma.19G100700, Glyma.19G107200, Glyma.19G114500, Glyma.19G117800, Glyma.19G118700, Glyma.19G131700, Glyma.19G140600, Glyma.19G142300, Glyma.19G150600, Glyma.19G150700, Glyma.19G151600, Glyma.19G164300, Glyma.19G169200, Glyma.19G175200, Glyma.19G194600,
Glyma.19G197500, Glyma.19G198000, Glyma.19G201900, Glyma.19G212500, Glyma.19G212800, Glyma.19G216400, Glyma.19G216500, Glyma.19G229400, Glyma.19G231400, Glyma.19G238700, Glyma.19G248000, Glyma.20G014900, Glyma.20G021900, Glyma.20G022800, Glyma.20G028200, Glyma.20G043400, Glyma.20G044700, Glyma.20G062500, Glyma.20G078300, Glyma.20G082900, Glyma.20G088400, Glyma.20G116400, Glyma.20G120700, Glyma.20G126100, Glyma.20G141700,
Glyma.20G143000, Glyma.20G154300, Glyma.20G155000, Glyma.20G155900, Glyma.20G159600, Glyma.20G162900, Glyma.20G166900, Glyma.20G171900, Glyma.20G193500, Glyma.20G196900, Glyma.20G219700, Glyma.20G225400, Glyma.20G231500, Glyma.20G236700, Glyma.20G249100, Glyma.U001700, Glyma.U025500, Glyma.U026900, Glyma.U033700, Glyma.U039900

Regulon: Glyma.16G031900 targets
